# Protein biosynthesis > mRNA quality control > Exon Junction complex (EJC) > core components > component CASC3

Organism: Allium sativum
Source: MapMan bin assignment (PLAZA 5.0)

Genes assigned to this bin (2):
- Asa4G00719
- Asa4G00720

Identifier: 17.3.1.1.4
Parent bin: Protein biosynthesis > mRNA quality control > Exon Junction complex (EJC) > core components
